A KEGG organism pathway
Organism: Cellulomonas xiejunii (Prokaryotes > Bacteria > Actinomycetota > Cellulomonas)
The steps and any description are KEGG's general ones. This genome's genes are matched to them by orthology.

## Reactions
- Digalactosylceramide => Galactosylceramide. Digalactosylceramide + H2O <=> Galactosylceramide + D-Galactose (R04019, EC 3.2.1.22). Catalysed by alpha-galactosidase: NP048_02565, NP048_05625.
- Gangliotriaosylceramide-II3 sulfate => Lactosylceramide sulfate. Gangliotriaosylceramide-II3 sulfate + H2O <=> Lactosylceramide sulfate + N-Acetyl-D-galactosamine (R12963, EC 3.2.1.52). Catalysed by hexosaminidase: NP048_04390.
- Globoside => alpha-D-Galactosyl-(1->4)-beta-D-galactosyl-(1->4)-beta-D-glucosyl-(1<->1)-ceramide. alpha-D-Galactosyl-(1->4)-beta-D-galactosyl-(1->4)-beta-D-glucosyl-(1<->1)-ceramide + N-Acetyl-D-galactosamine <=> Globoside + H2O (R04184, EC 3.2.1.52). Catalysed by hexosaminidase: NP048_04390.
- alpha-D-Galactosyl-(1->4)-beta-D-galactosyl-(1->4)-beta-D-glucosyl-(1<->1)-ceramide => Lactosylceramide. alpha-D-Galactosyl-(1->4)-beta-D-galactosyl-(1->4)-beta-D-glucosyl-(1<->1)-ceramide + H2O <=> D-Galactose + Lactosylceramide (R03618, EC 3.2.1.22). Catalysed by alpha-galactosidase: NP048_02565, NP048_05625.
- N-Acetyl-D-galactosaminyl-(N-acetylneuraminyl)-D-galactosyl-D-glucosylceramide => GM3. N-Acetyl-D-galactosaminyl-(N-acetylneuraminyl)-D-galactosyl-D-glucosylceramide + H2O <=> GM3 + N-Acetyl-D-galactosamine (R04586, EC 3.2.1.52). Catalysed by hexosaminidase: NP048_04390.
- GA2 => Lactosylceramide. GA2 + H2O <=> Lactosylceramide + N-Acetyl-D-galactosamine (R03492, EC 3.2.1.52). Catalysed by hexosaminidase: NP048_04390.

This pathway is Sphingolipid metabolism - Cellulomonas xiejunii.
KEGG pathway cxie00600
Class: Metabolism > Lipid metabolism
